L-arginine degradation via ADI pathway in Parvimonas micra

Class: Amino-acid degradation. Proteins placed by automatic annotation (unreviewed entries).

Sub-pathway: carbamoyl phosphate from L-arginine
Step 1 of 2: arginine deiminase (EC 3.5.3.6). Genes: arcA (NW74_01605, A0A0B4S0J0)
  L-arginine + H2O = L-citrulline + NH4(+) [RHEA:19597]
